Lipopolysaccharide biosynthesis in Paramuribaculum intestinale

Class: Bacterial outer membrane biogenesis. Proteins placed by automatic annotation (unreviewed entries).

Member: 3-deoxy-8-phosphooctulonate synthase (EC 2.5.1.55). Genes: C5O25_01515 (A0A2V1IWK0)
  D-arabinose 5-phosphate + phosphoenolpyruvate + H2O = 3-deoxy-alpha-D-manno-2-octulosonate-8-phosphate + phosphate [RHEA:14053]
